L-lysine degradation via saccharopine pathway in Burkholderia paludis

Class: Amino-acid degradation. Proteins placed by automatic annotation (unreviewed entries).

Sub-pathway: glutaryl-CoA from L-lysine
Step 6 of 6: dihydrolipoyllysine-residue succinyltransferase (EC 2.3.1.61). Genes: BPA30113_01049 (A0A6J5CYD2)
  N(6)-[(R)-dihydrolipoyl]-L-lysyl-[protein] + succinyl-CoA = N(6)-[(R)-S(8)-succinyldihydrolipoyl]-L-lysyl-[protein] + CoA [RHEA:15213]
